Organism: Aegilops tauschii
Source: MapMan bin assignment (PLAZA 5.0)

Genes assigned to this bin (2):
- AET2Gv20805400
- AET6Gv20569300

MapMan bin: Lipid metabolism > phytosterol biosynthesis > phytosterol C4-demethylation complex > scaffold protein component ERG28
Identifier: 5.5.2.5
Parent bin: Lipid metabolism > phytosterol biosynthesis > phytosterol C4-demethylation complex
